# Phosphonate and phosphinate metabolism - Segatella copri
KEGG pathway pcoi00440
Organism: Segatella copri (Prokaryotes > Bacteria > Bacteroidota > Segatella)
Genes are placed on KEGG's reference pathway by orthology. The organism may not use every step.
Only part of this genome's gene assignments is listed here.
Class: Metabolism > Metabolism of other amino acids

Reactions
* Phosphoenolpyruvate <=> 3-Phosphonopyruvate (R00661, EC 5.4.2.9). Catalysed by phosphoenolpyruvate phosphomutase / 2-hydroxyethylphosphonate cytidylyltransferase: aepX (LK433_14490).
* 3-Phosphonopyruvate => Phosphonoacetaldehyde. 3-Phosphonopyruvate <=> Phosphonoacetaldehyde + CO2 (R04053, EC 4.1.1.82). Catalysed by phosphonopyruvate decarboxylase: aepY (LK433_14485).
* alpha-D-Ribose 1,2-cyclic phosphate 5-phosphate => D-Ribose 1,5-bisphosphate. alpha-D-Ribose 1,2-cyclic phosphate 5-phosphate + H2O <=> D-Ribose 1,5-bisphosphate (R10205, EC 3.1.4.55). Catalysed by phosphoribosyl 1,2-cyclic phosphate phosphodiesterase: LK433_11005.
